Organism: Pichia kudriavzevii. Proteins placed by automatic annotation (unreviewed entries).

Member: 2-methoxy-6-polyprenyl-1,4-benzoquinol methylase (EC 2.1.1.201). Genes: COQ5 (C5L36_0C02760, A0A2U9R4Q5)
  a 2-methoxy-6-(all-trans-polyprenyl)benzene-1,4-diol + S-adenosyl-L-methionine = a 5-methoxy-2-methyl-3-(all-trans-polyprenyl)benzene-1,4-diol + S-adenosyl-L-homocysteine + H(+) [RHEA:28286]
Member: 3-demethylubiquinol 3-O-methyltransferase (EC 2.1.1.64); polyprenyldihydroxybenzoate methyltransferase (EC 2.1.1.114). Genes: COQ3 (C5L36_0C07580, A0A099NUS2)
  a 3-demethylubiquinol + S-adenosyl-L-methionine = a ubiquinol + S-adenosyl-L-homocysteine + H(+) [RHEA:44380]
  a 3-demethylubiquinone + S-adenosyl-L-methionine = a ubiquinone + S-adenosyl-L-homocysteine [RHEA:81215]
  a 3,4-dihydroxy-5-(all-trans-polyprenyl)benzoate + S-adenosyl-L-methionine = a 4-hydroxy-3-methoxy-5-(all-trans-polyprenyl)benzoate + S-adenosyl-L-homocysteine + H(+) [RHEA:44452]
Member: 4-hydroxybenzoate polyprenyltransferase (EC 2.5.1.39). Genes: COQ2 (C5L36_0E03970, A0A099NXI6)
  an all-trans-polyprenyl diphosphate + 4-hydroxybenzoate = a 4-hydroxy-3-(all-trans-polyprenyl)benzoate + diphosphate [RHEA:44504]
Member: 3-demethoxyubiquinol 3-hydroxylase (EC 1.14.99.60). Genes: COQ7 (C5L36_0A07340, A0A099NXL1)
  a 5-methoxy-2-methyl-3-(all-trans-polyprenyl)benzene-1,4-diol + AH2 + O2 = a 3-demethylubiquinol + A + H2O [RHEA:50908]
Member: 4-hydroxy-3-methoxy-5-polyprenylbenzoate decarboxylase (EC 4.1.1.130). Genes: COQ4 (C5L36_0A06510, A0A2U9QYG2)
  a 4-hydroxy-3-methoxy-5-(all-trans-polyprenyl)benzoate + H(+) = a 2-methoxy-6-(all-trans-polyprenyl)phenol + CO2 [RHEA:81179]
Member: 2-methoxy-6-polyprenylphenol 4-hydroxylase (EC 1.14.15.46); 4-hydroxy-3-polyprenylbenzoate 5-hydroxylase (EC 1.14.15.45). Genes: COQ6 (C5L36_0B03390, A0A099P1I1)
  a 2-methoxy-6-(all-trans-polyprenyl)phenol + 2 reduced [2Fe-2S]-[ferredoxin] + O2 + 2 H(+) = a 2-methoxy-6-(all-trans-polyprenyl)benzene-1,4-diol + 2 oxidized [2Fe-2S]-[ferredoxin] + H2O [RHEA:81183]
  a 4-hydroxy-3-(all-trans-polyprenyl)benzoate + 2 reduced [2Fe-2S]-[ferredoxin] + O2 + 2 H(+) = a 3,4-dihydroxy-5-(all-trans-polyprenyl)benzoate + 2 oxidized [2Fe-2S]-[ferredoxin] + H2O [RHEA:81195]
Other members. Genes: C5L36_0A01880 (A0A1Z8JR59)

Pathway: ubiquinone biosynthesis (cofactor biosynthesis) in Pichia kudriavzevii.
